Pathway: Notch signaling pathway - Neodiprion virginianus
KEGG pathway nvg04330
Organism: Neodiprion virginianus (Eukaryotes > Animals > Insects > Hymenoptera)
Genes are placed on KEGG's reference pathway by orthology. The organism may not use every step.
Only part of this genome's gene assignments is listed here.
Class: Environmental Information Processing > Signal transduction

[Interactions and regulation (reference wiring, genes placed by orthology)]
fng activates and inhibits N.
N activates dx.
N is linked to Su(H) via Notch intracellular domain.
Su(H) binds Bx42.
Su(H) induces expression of Hey.
Delta activates N.
Ser activates and inhibits N.
Tace activates N.
numb inhibits N.
The complex of aph-1 + Psn + pen-2 + Nct activates N.
KAT2A activates Su(H).
dsh inhibits N.
The complex of HDAC1 + CtBP inhibits Su(H).
The complex of HDAC1 + gro inhibits Su(H).
The complex of HDAC1 + 124304872 [CIR] inhibits Su(H).

[Genes]
dsh (124301445): segment polarity protein dishevelled [K02353]
N (124298941): Notch 1 [K02599]
CtBP (124306678): C-terminal-binding protein isoform X1 [K04496; EC 1.1.1.428]
gro (124306950): protein groucho-like isoform X1 [K04497]
Psn (124297283): presenilin 1 [K04505; EC 3.4.23.-]
fng (124304102): fringe [K05948; EC 2.4.1.222]
Delta (124302318): delta [K06051]
Ser (124297441): jagged-1 [K06052]
Su(H) (124304903): recombining binding protein suppressor of hairless [K06053]
numb (124299261): protein numb isoform X1 [K06057]
dx (124304867): deltex [K06058; EC 2.3.2.27]
Tace (124298125): disintegrin and metalloproteinase domain-containing protein 17 [K06059; EC 3.4.24.86]
KAT2A (124302453): histone acetyltransferase KAT2A [K06062; EC 2.3.1.48]
Bx42 (124308965): SNW domain-containing protein 1 [K06063]
124304872: CBF1 interacting corepressor [K06066]
HDAC1 (124302190): histone deacetylase 1/2 [K06067; EC 3.5.1.98]
pen-2 (124302965): presenilin enhancer 2 [K06170]
Nct (124303848): nicastrin [K06171]
aph-1 (124300932): gamma-secretase subunit APH-1 [K06172]
Hey (124306081): hairy and enhancer of split related with YRPW motif [K09091]
